Path2Models BMID000000141280: Reactions with no subsystem (part 2 of 6)
Organism: Shewanella putrefaciens (strain CN-32 / ATCC BAA-453)
825 reactions and 542 genes.

135. primary_alcohol:NADP+ oxidoreductase (MNXR14636_i), EC 1.1.1.2, 1.1.1.71
   H(+) + aldehyde + NADPH <=> NADP(+) + a primary alcohol  (intracellular)
   Genes: MetaCyc_GHAP_1857_MONOMER or MetaCyc_GHAP_2235_MONOMER or MetaCyc_GHAP_2564_MONOMER or MetaCyc_GHAP_3357_MONOMER or MetaCyc_GHAP_3545_MONOMER or MetaCyc_GHAP_3644_MONOMER
   KEGG R00625, R07328

136. Carboxylic-ester hydrolase (MNXR59173_i), EC 3.1.1.1
   H(+) + fatty acid anion + a primary alcohol <=> carboxylic ester + H2O  (intracellular)
   Genes: MetaCyc_GHAP_2234_MONOMER or MetaCyc_GHAP_2374_MONOMER
   KEGG R00630

137. Glycerophosphodiester glycerophosphohydrolase (MNXR59196_i), EC 3.1.4.46
   H2O + glycerol 1-phosphodiester <=> H(+) + sn-glycerol 3-phosphate(2-) + a primary alcohol  (intracellular)
   Genes: MetaCyc_GHAP_75_MONOMER or MetaCyc_GHAP_3401_MONOMER
   KEGG R00857

138. phosphate-monoester phosphohydrolase (MNXR56440_i), EC 3.1.3.1, 3.1.3.2
   a primary alcohol + phosphate <=> phosphate monoester (0) + H2O  (intracellular)
   Genes: MetaCyc_GHAP_3289_MONOMER or MetaCyc_GHAP_2847_MONOMER
   KEGG R00626

139. MNXR62107_i, EC 1.8.1.-
   H2O + NAD(+) + a primary alcohol <=> H(+) + NADH(2-) + alkyl hydroperoxide  (intracellular)
   Genes: MetaCyc_GHAP_912_MONOMER or MetaCyc_GHAP_1627_MONOMER or MetaCyc_GHAP_1971_MONOMER

140. MNXR64148_i, EC 1.2.1.-
   H2O + fatty aldehyde + NAD(+) <=> 2 H(+) + NADH(2-) + a straight chain 2,3,4-saturated fatty acid  (intracellular)

141. MNXR64149_i, EC 6.2.1.-
   diphosphate(3-) + AMP + a straight chain 2,3,4-saturated fatty acyl CoA <=> CoA + ATP + a straight chain 2,3,4-saturated fatty acid  (intracellular)

142. MNXR11285_i, EC 1.1.1.145
   H(+) + NADH(2-) + 17alpha-hydroxypregn-5-ene-3,20-dione <=> 17alpha-hydroxypregnenolone + NAD(+)  (intracellular)
   Genes: MetaCyc_GHAP_1472_MONOMER

143. MNXR22367_i, EC 1.1.1.145
   H(+) + NADH(2-) + 3-oxo-24-ethyl-cholest-5-ene <=> sitosterol + NAD(+)  (intracellular)
   Genes: MetaCyc_GHAP_1472_MONOMER

144. MNXR21100_i, EC 1.1.1.1
   H(+) + NADH(2-) + 3-methoxy-4-hydroxyphenylglycolaldehyde <=> 3-methoxy-4-hydroxyphenylglycol + NAD(+)  (intracellular)
   Genes: MetaCyc_GHAP_1857_MONOMER or MetaCyc_GHAP_2235_MONOMER or MetaCyc_GHAP_2564_MONOMER or MetaCyc_GHAP_3357_MONOMER or MetaCyc_GHAP_3545_MONOMER or MetaCyc_GHAP_3644_MONOMER

145. MNXR22914_i, EC 1.1.1.1
   H(+) + NADH(2-) + 3-methylthiopropanal <=> 3-methylthiopropanol + NAD(+)  (intracellular)
   Genes: MetaCyc_GHAP_1857_MONOMER or MetaCyc_GHAP_2235_MONOMER or MetaCyc_GHAP_2564_MONOMER or MetaCyc_GHAP_3357_MONOMER or MetaCyc_GHAP_3545_MONOMER or MetaCyc_GHAP_3644_MONOMER

146. MNXR22309_i, EC 1.1.1.145
   H(+) + NADH(2-) + cholest-5-en-3-one <=> cholesterol + NAD(+)  (intracellular)
   Genes: MetaCyc_GHAP_1472_MONOMER

147. Secondary_alcohol:NAD+ oxidoreductase (MNXR8926_i), EC 1.1.1.1, 1.1.1.-
   H(+) + NADH(2-) + ketone <=> a secondary alcohol + NAD(+)  (intracellular)
   Genes: MetaCyc_GHAP_1857_MONOMER or MetaCyc_GHAP_2235_MONOMER or MetaCyc_GHAP_2564_MONOMER or MetaCyc_GHAP_3357_MONOMER or MetaCyc_GHAP_3545_MONOMER or MetaCyc_GHAP_3644_MONOMER
   KEGG R00624

148. RXN66-478
   phytol + NAD(+) <=> phytenal: C20H38O + NADH(2-) + H(+)  (intracellular)
   Genes: MetaCyc_GHAP_1857_MONOMER or MetaCyc_GHAP_2235_MONOMER or MetaCyc_GHAP_2564_MONOMER or MetaCyc_GHAP_3357_MONOMER or MetaCyc_GHAP_3545_MONOMER or MetaCyc_GHAP_3644_MONOMER

149. 3-Methylbutanol:NAD(P) oxidoreductase (MNXR16261_i), EC 1.1.1.1, 1.1.1.265
   H(+) + NADH(2-) + 3-methylbutanal <=> isoamylol + NAD(+)  (intracellular)
   Genes: MetaCyc_GHAP_1857_MONOMER or MetaCyc_GHAP_2235_MONOMER or MetaCyc_GHAP_2564_MONOMER or MetaCyc_GHAP_3357_MONOMER or MetaCyc_GHAP_3545_MONOMER or MetaCyc_GHAP_3644_MONOMER
   KEGG R05685

150. MNXR19173_i, EC 1.1.1.145
   H(+) + NADH(2-) + a 3-oxo-δ5-steroid <=> a 3β-hydroxy-δ5-steroid + NAD(+)  (intracellular)
   Genes: MetaCyc_GHAP_1472_MONOMER

151. 3-methyl-2-oxobutanoate:NAD+ oxidoreductase (CoA-mehtylpropanoylating) (MNXR3956_i), EC 1.2.1.25
   CoA + 3-methyl-2-oxobutanoate + NAD(+) <=> NADH(2-) + CO(2) + isobutyryl-CoA  (intracellular)
   Genes: MetaCyc_GHAP_1941_MONOMER
   KEGG R01210

152. MNXR63788_i, EC 2.3.1.41
   H(+) + a palmitoyl-[acp] + malonyl-CoA <=> a 3-oxo-stearoyl-[acp] + CoA + CO(2)  (intracellular)
   Genes: MetaCyc_GHAP_2512_MONOMER or MetaCyc_GHAP_439_MONOMER or MetaCyc_GHAP_442_MONOMER or MetaCyc_GHAP_1469_MONOMER or MetaCyc_GHAP_1608_MONOMER or MetaCyc_GHAP_2422_MONOMER or MetaCyc_GHAP_2435_MONOMER

153. RXN3O-1803
   a palmitoyl-[acp] + a malonyl-[acp] <=> a 3-oxo-stearoyl-[acp] + CO(2) + holo-[acyl-carrier protein]  (intracellular)
   Genes: MetaCyc_GHAP_2512_MONOMER

154. MNXR23932_i, EC 1.1.1.100
   H(+) + a 3-oxo-stearoyl-[acp] + NADPH <=> a (R)-3-hydroxystearoyl-[acp] + NADP(+)  (intracellular)

155. MNXR23933_i, EC 4.2.1.59
   a trans-octadec-2-enoyl-[acp] + H2O <=> a (R)-3-hydroxystearoyl-[acp]  (intracellular)

156. MNXR32099_i, EC 1.3.1.54
   H(+) + NADPH + precorrin-6A <=> NADP(+) + precorrin-6B  (intracellular)

157. MNXR3146_i, EC 1.1.1.86
   H(+) + (S)-2-hydroxy-2-ethyl-3-oxobutanoate + NADPH <=> (2R,3R)-2,3-dihydroxy-3-methylpentanoate + NADP(+)  (intracellular)
   Genes: MetaCyc_GHAP_3733_MONOMER

158. MNXR1262_i
   H(+) + cobalt-precorrin-6A + NADPH <=> cobalt-precorrin-6B + NADP(+)  (intracellular)

159. MNXR17541_i, EC 2.1.1.-
   H(+) + S-adenosyl-L-homocysteine + cobalt-precorrin-7 <=> S-adenosyl-L-methionine + cobalt-precorrin-6B  (intracellular)

160. MNXR4115_i, EC 2.1.1.130
   H(+) + precorrin-3A(7-) + S-adenosyl-L-homocysteine <=> S-adenosyl-L-methionine + precorrin-2(7-)  (intracellular)

161. MNXR63613_i, EC 4.99.1.3
   4 H(+) + cobalt-precorrin-2 <=> precorrin-2(7-) + Co(2+)  (intracellular)

162. MNXR5286_i, EC 2.1.1.107
   H(+) + 2 S-adenosyl-L-homocysteine + precorrin-2(7-) <=> 2 S-adenosyl-L-methionine + uroporphyrinogen III(8-)  (intracellular)
   Genes: MetaCyc_GHAP_1740_MONOMER

163. MNXR9219_i, EC 2.1.1.196
   2 H(+) + S-adenosyl-L-methionine + cobalt-precorrin-7 <=> CO(2) + S-adenosyl-L-homocysteine + cobalt-precorrin-8x  (intracellular)

164. MNXR37818_i
   cobalt-precorrin-8x <=> cobyrinate  (intracellular)

165. MNXR9218_i, EC 2.1.1.195
   2 H(+) + S-adenosyl-L-homocysteine + cobalt-precorrin-6A <=> S-adenosyl-L-methionine + cobalt-precorrin-5B  (intracellular)

166. MNXR9226_i, EC 3.7.1.12
   H2O + cobalt-precorrin-5A <=> H(+) + cobalt-precorrin-5B + acetaldehyde  (intracellular)

167. MNXR19333_i, EC 1.13.12.16
   nitroethane + dioxygen <=> nitrite + acetaldehyde + MNXM9214_i  (intracellular)
   Genes: MetaCyc_GHAP_1347_MONOMER or MetaCyc_GHAP_3480_MONOMER

168. MNXR1047_i, EC 1.11.1.6
   2 H2O + acetaldehyde <=> hydrogen peroxide + ethanol  (intracellular)
   Genes: MetaCyc_GHAP_423_MONOMER or MetaCyc_GHAP_605_MONOMER

169. MNXR23435_i, EC 3.1.3.1
   ethanol + phosphate <=> ethyl phosphate(2-) + H2O  (intracellular)
   Genes: MetaCyc_GHAP_3289_MONOMER

170. pyruvate carboxy-lyase (acetaldehyde-forming) (MNXR4550_i), EC 4.1.1.1, 4.1.1.7, 4.1.1.72, 4.1.1.74, 4.1.1.82
   H(+) + pyruvate <=> CO(2) + acetaldehyde  (intracellular)
   Genes: MetaCyc_GHAP_648_MONOMER
   KEGG R00224

171. fluoroacetaldehyde:L-threonine aldehydetransferase (MNXR8202_i), EC 2.2.1.8
   4-fluoro-L-threonine zwitterion + acetaldehyde <=> L-threonine zwitterion + fluoroacetaldehyde  (intracellular)
   KEGG R07247

172. fluoroacetaldehyde:NAD+ oxidoreductase (MNXR8037_i), EC 1.2.1.69
   H2O + fluoroacetaldehyde + NAD(+) <=> 2 H(+) + NADH(2-) + fluoroacetate  (intracellular)
   KEGG R07156

173. MNXR22689_i, EC 1.1.1.1
   H(+) + NADH(2-) + 3-indoleglycolaldehyde <=> NAD(+) + indole-3-glycol  (intracellular)
   Genes: MetaCyc_GHAP_1857_MONOMER or MetaCyc_GHAP_2235_MONOMER or MetaCyc_GHAP_2564_MONOMER or MetaCyc_GHAP_3357_MONOMER or MetaCyc_GHAP_3545_MONOMER or MetaCyc_GHAP_3644_MONOMER

174. MNXR24684_i, EC 1.1.1.145
   H(+) + NADH(2-) + pregn-5-ene-3,20-dione <=> pregnenolone + NAD(+)  (intracellular)
   Genes: MetaCyc_GHAP_1472_MONOMER

175. MNXR22890_i, EC 1.1.1.1
   H(+) + NADH(2-) + isobutyraldehyde <=> isobutanol + NAD(+)  (intracellular)
   Genes: MetaCyc_GHAP_1857_MONOMER or MetaCyc_GHAP_2235_MONOMER or MetaCyc_GHAP_2564_MONOMER or MetaCyc_GHAP_3357_MONOMER or MetaCyc_GHAP_3545_MONOMER or MetaCyc_GHAP_3644_MONOMER

176. MNXR22908_i, EC 1.1.1.1
   H(+) + NADH(2-) + 2-methylbutanal <=> 2-methylbutan-1-ol + NAD(+)  (intracellular)
   Genes: MetaCyc_GHAP_1857_MONOMER or MetaCyc_GHAP_2235_MONOMER or MetaCyc_GHAP_2564_MONOMER or MetaCyc_GHAP_3357_MONOMER or MetaCyc_GHAP_3545_MONOMER or MetaCyc_GHAP_3644_MONOMER

177. MNXR61938_i, EC 6.5.1.2
   DNA + NAD(+) + (deoxynucleotides)(m) <=> AMP + beta-nicotinamide D-ribonucleotide + (deoxynucleotides)(m)  (intracellular)
   Genes: MetaCyc_GHAP_2431_MONOMER

178. MNXR61937_i, EC 6.5.1.1
   diphosphate(3-) + AMP + deoxyribonucleotide <=> deoxyribonucleotide + ATP + (deoxynucleotides)(m)  (intracellular)
   Genes: MetaCyc_GHAP_1792_MONOMER

179. MNXR21502_i, EC 1.1.1.-
   H(+) + NADH(2-) + 3-dehydrocholate <=> cholate + NAD(+)  (intracellular)

180. 3alpha,7alpha,12alpha-trihydroxy-5beta-cholanate:NADP+ 12-oxidoreductase (MNXR7088_i), EC 1.1.1.176
   H(+) + 3alpha,7alpha-dihydroxy-12-oxo-5beta-cholanate + NADPH <=> cholate + NADP(+)  (intracellular)
   KEGG R02793

181. 3alpha,7alpha,12alpha-Trihydroxy-5beta-cholanate:NAD+ 7-oxidoreductase (MNXR6858_i), EC 1.1.1.159
   H(+) + NADH(2-) + 3alpha,12alpha-dihydroxy-7-oxo-5beta-cholanate <=> cholate + NAD(+)  (intracellular)
   Genes: MetaCyc_GHAP_1610_MONOMER
   KEGG R02792

182. 4-(phosphonooxy)threonine:NAD oxidoreductase (MNXR16307_i), EC 1.1.1.262
   NADH(2-) + 3-ammonio-2-oxopropyl phosphate(1-) + CO(2) <=> 4-(phosphonooxy)-L-threonine + NAD(+)  (intracellular)
   Genes: MetaCyc_GHAP_1006_MONOMER
   KEGG R05837

183. MNXR21503_i
   H(+) + NADH(2-) + 3-dehydrocholate <=> isocholate + NAD(+)  (intracellular)
   Genes: MetaCyc_GHAP_1472_MONOMER

184. MNXR21032_i, EC 1.1.1.1
   H(+) + NADH(2-) + (5-hydroxyindol-3-yl)acetaldehyde <=> NAD(+) + 5-hydroxytryptophol  (intracellular)
   Genes: MetaCyc_GHAP_1857_MONOMER or MetaCyc_GHAP_2235_MONOMER or MetaCyc_GHAP_2564_MONOMER or MetaCyc_GHAP_3357_MONOMER or MetaCyc_GHAP_3545_MONOMER or MetaCyc_GHAP_3644_MONOMER

185. succinate:NAD+ oxidoreductase (MNXR7258_i), EC 1.3.1.6
   H(+) + NADH(2-) + fumarate(2-) <=> succinate(2-) + NAD(+)  (intracellular)
   Genes: MetaCyc_GHAP_3548_MONOMER
   KEGG R00402

186. MNXR61460_i, EC 1.2.1.27
   H(+) + NADH(2-) + bicarbonate + propanoyl-CoA <=> CoA + H2O + 2-methyl-3-oxopropanoate + NAD(+)  (intracellular)
   Genes: MetaCyc_GHAP_1105_MONOMER or MetaCyc_GHAP_1422_MONOMER

187. MNXR62331_i, EC 1.2.1.27
   H(+) + NADH(2-) + bicarbonate + propanoyl-CoA <=> CoA + H2O + NAD(+) + (S)-methylmalonate semialdehyde  (intracellular)

188. RXN-14056
   (R)-methylmalonate-semialdehyde <=> (S)-methylmalonate semialdehyde  (intracellular)

189. Dihydrolipoamide:NAD+ oxidoreductase (MNXR55548_i), EC 1.8.1.4
   H(+) + NADH(2-) + lipoamide <=> (R)-dihydrolipoamide + NAD(+)  (intracellular)
   Genes: MetaCyc_GHAP_3524_MONOMER
   KEGG R01698

190. MNXR23954_i, EC 1.3.1.9
   H(+) + NADH(2-) + a trans hexadecenoyl-[acp] <=> a palmitoyl-[acp] + NAD(+)  (intracellular)

191. MNXR37887_i, EC 3.1.2.14
   H2O + a palmitoyl-[acp] <=> H(+) + palmitate + holo-[acyl-carrier protein]  (intracellular)

192. MNXR37413_i, EC 2.3.1.41
   a 3-oxo-pimelyl-[acp] methyl ester + CO(2) + holo-[acyl-carrier protein] <=> a glutaryl-[acp] methyl ester + a malonyl-[acp]  (intracellular)
   Genes: MetaCyc_GHAP_439_MONOMER or MetaCyc_GHAP_442_MONOMER or MetaCyc_GHAP_1469_MONOMER or MetaCyc_GHAP_1608_MONOMER or MetaCyc_GHAP_2422_MONOMER or MetaCyc_GHAP_2435_MONOMER

193. MNXR21508_i, EC 1.3.1.10
   H(+) + an enoylglutaryl-[acp] methyl ester + NADPH <=> a glutaryl-[acp] methyl ester + NADP(+)  (intracellular)

194. MNXR9994_i, EC 1.1.1.201
   H(+) + 3alpha,12alpha-dihydroxy-7-oxo-5beta-cholanate + NADPH <=> 7-epicholate + NADP(+)  (intracellular)

195. 12beta-hydroxysteroid:NADP+ 12-oxidoreductase (MNXR6898_i), EC 1.1.1.238
   H(+) + 3alpha,7alpha-dihydroxy-12-oxo-5beta-cholanate + NADPH <=> 3alpha,7alpha,12beta-trihydroxy-5beta-cholanate + NADP(+)  (intracellular)
   KEGG R03495

196. NADPH:quinone oxidoreductase (MNXR60400_i), EC 1.6.5.10, 1.6.5.2
   H(+) + a quinone + NADPH <=> a quinol + NADP(+)  (intracellular)
   Genes: MetaCyc_GHAP_3595_MONOMER
   KEGG R07359

197. MNXR62581_i, EC 1.6.5.2
   H(+) + plastoquinone-9 + NADPH <=> plastoquinol-9 + NADP(+)  (intracellular)

198. MNXR23894_i
   H(+) + a cis-vaccen-2-enoyl-[acp] + NADPH <=> a cis-vaccenoyl-[acp] + NADP(+)  (intracellular)

199. MNXR37890_i, EC 3.1.2.14
   H(+) + cis-vaccenate + holo-[acyl-carrier protein] <=> a cis-vaccenoyl-[acp] + H2O  (intracellular)

200. MNXR20967_i, EC 1.3.1.10
   H(+) + a trans-Δ3-cis-Δ7-tetradecenoyl-[acp] + NADPH <=> a cis-Δ7-tetradecenoyl-[acp] + NADP(+)  (intracellular)

201. MNXR37316_i, EC 2.3.1.41
   a 3-oxo-cis-Δ9-hexadecenoyl-[acp] + CO(2) + holo-[acyl-carrier protein] <=> a cis-Δ7-tetradecenoyl-[acp] + a malonyl-[acp]  (intracellular)
   Genes: MetaCyc_GHAP_2512_MONOMER

202. MNXR64084_i, EC 2.3.1.41
   a cis-delta15-C34:1-[acp] + a malonyl-[acp] <=> a cis-delta17-3-oxo-C36:1-[acp] + CO(2) + holo-[acyl-carrier protein]  (intracellular)
   Genes: MetaCyc_GHAP_439_MONOMER or MetaCyc_GHAP_442_MONOMER or MetaCyc_GHAP_1469_MONOMER or MetaCyc_GHAP_1608_MONOMER or MetaCyc_GHAP_2422_MONOMER or MetaCyc_GHAP_2435_MONOMER

203. MNXR64086_i, EC 1.1.1.100
   H(+) + a cis-delta17-3-oxo-C36:1-[acp] + NADPH <=> a cis-delta17-3-hydroxyC36:1-[acp] + NADP(+)  (intracellular)

204. MNXR20971_i, EC 1.3.1.10
   H(+) + a trans-Δ3-cis-Δ9-hexadecenoyl-[acp] + NADPH <=> NADP(+) + a palmitoleoyl-[acp]  (intracellular)

205. MNXR37224_i, EC 2.3.1.-
   (KDO)2-(palmitoleoyl)-lipid IVA + holo-[acyl-carrier protein] <=> a palmitoleoyl-[acp] + (KDO)2-lipid IVA  (intracellular)

206. MNXR36778_i, EC 2.3.1.179
   a 3-oxo-cis-vaccenoyl-[acp] + CO(2) + holo-[acyl-carrier protein] <=> a palmitoleoyl-[acp] + a malonyl-[acp]  (intracellular)

207. MNXR37888_i, EC 3.1.2.14
   H2O + a palmitoleoyl-[acp] <=> H(+) + holo-[acyl-carrier protein] + palmitoleate  (intracellular)

208. MNXR37315_i, EC 2.3.1.41
   a 3-oxo-cis-Δ7-tetradecenoyl-[acp] + CO(2) + holo-[acyl-carrier protein] <=> a cis-Δ5-dodecenoyl-[acp] + a malonyl-[acp]  (intracellular)
   Genes: MetaCyc_GHAP_2512_MONOMER or MetaCyc_GHAP_439_MONOMER or MetaCyc_GHAP_442_MONOMER or MetaCyc_GHAP_1469_MONOMER or MetaCyc_GHAP_1608_MONOMER or MetaCyc_GHAP_2422_MONOMER or MetaCyc_GHAP_2435_MONOMER

209. MNXR24132_i, EC 1.3.1.10
   H(+) + a trans-Δ3-cis-Δ5-dodecenoyl-[acp] + NADPH <=> a cis-Δ5-dodecenoyl-[acp] + NADP(+)  (intracellular)

210. MNXR21512_i, EC 1.3.1.10
   H(+) + an enoylpimelyl-[acp] methyl ester + NADPH <=> a pimelyl-[acp] methyl ester + NADP(+)  (intracellular)

211. MNXR21513_i, EC 3.1.1.85
   H(+) + a pimelyl-[acp] + methanol <=> a pimelyl-[acp] methyl ester + H2O  (intracellular)
   Genes: MetaCyc_GHAP_3927_MONOMER

212. reduced-riboflavin:NADP+ oxidoreductase (MNXR2261_i), EC 1.5.1.30, 1.5.1.41
   2 H(+) + riboflavin + NADPH <=> H(+) + reduced riboflavin + NADP(+)  (intracellular)
   Genes: MetaCyc_GHAP_1033_MONOMER or MetaCyc_GHAP_3462_MONOMER
   KEGG R05707

213. MNXR61944_i, EC 2.3.1.86
   H(+) + NADH(2-) + acetyl-CoA(4-) + NADPH + malonyl-CoA <=> CoA + CO(2) + acyl-CoA + NADP(+) + NAD(+)  (intracellular)
   Genes: MetaCyc_GHAP_1723_MONOMER

214. MNXR22988_i, EC 6.2.1.3
   diphosphate(3-) + AMP + acyl-CoA <=> CoA + ATP + oleate  (intracellular)
   Genes: MetaCyc_GHAP_1805_MONOMER

215. MNXR2010_i, EC 6.2.1.3
   diphosphate(3-) + AMP + oleoyl-CoA(4-) <=> CoA + ATP + oleate  (intracellular)
   Genes: MetaCyc_GHAP_1805_MONOMER

216. MNXR22237_i, EC 3.1.1.1
   H2O + an all-trans-retinyl ester <=> oleate + all-trans-retinol  (intracellular)
   Genes: MetaCyc_GHAP_2234_MONOMER or MetaCyc_GHAP_2374_MONOMER

217. MNXR63219_i
   H(+) + a 2(R)-hydroperoxy fatty acid <=> CO(2) + H2O + fatty aldehyde  (intracellular)

218. MNXR63794_i, EC 2.3.1.41
   H(+) + an octanoyl-[acp] + malonyl-CoA <=> CoA + CO(2) + a 3-oxo-decanoyl-[acp]  (intracellular)
   Genes: MetaCyc_GHAP_2512_MONOMER or MetaCyc_GHAP_439_MONOMER or MetaCyc_GHAP_442_MONOMER or MetaCyc_GHAP_1469_MONOMER or MetaCyc_GHAP_1608_MONOMER or MetaCyc_GHAP_1723_MONOMER or MetaCyc_GHAP_2422_MONOMER or MetaCyc_GHAP_2435_MONOMER

219. MNXR37882_i, EC 2.3.1.41
   CO(2) + a 3-oxo-decanoyl-[acp] + holo-[acyl-carrier protein] <=> an octanoyl-[acp] + a malonyl-[acp]  (intracellular)

220. MNXR23950_i, EC 1.3.1.9
   H(+) + NADH(2-) + a trans oct-2-enoyl-[acp] <=> an octanoyl-[acp] + NAD(+)  (intracellular)

221. MNXR23869_i, EC 1.3.1.39
   H(+) + NADPH + a trans oct-2-enoyl-[acp] <=> NADP(+) + an octanoyl-[acp]  (intracellular)
   Genes: MetaCyc_GHAP_1723_MONOMER

222. MNXR63989_i, EC 2.3.1.181
   an octanoyl-[acp] + lipoylprotein <=> a [lipoyl-carrier protein] N6-octanoyl-L-lysine + holo-[acyl-carrier protein]  (intracellular)
   Genes: MetaCyc_GHAP_2979_MONOMER

223. MNXR63877_i
   ATP + octanoate + lipoylprotein <=> diphosphate(3-) + AMP + a [lipoyl-carrier protein] N6-octanoyl-L-lysine  (intracellular)

224. MNXR63990_i, EC 2.8.1.8
   2 5'-deoxyadenosine + 2 L-methionine zwitterion + a [lipoyl-carrier protein] N6-lipoyl-L-lysine <=> 2 S-adenosyl-L-methionine + a [lipoyl-carrier protein] N6-octanoyl-L-lysine + 2 hydrogen sulfide  (intracellular)
   Genes: MetaCyc_GHAP_2980_MONOMER

225. MNXR37817_i, EC 2.1.1.133
   S-adenosyl-L-homocysteine + cobalt-precorrin-5A <=> S-adenosyl-L-methionine + cobalt-precorrin-4  (intracellular)
   Genes: MetaCyc_GHAP_3149_MONOMER

226. MNXR37816_i, EC 2.1.1.131
   H(+) + S-adenosyl-L-methionine + cobalt-precorrin-3 <=> S-adenosyl-L-homocysteine + cobalt-precorrin-4  (intracellular)

227. MNXR37815_i, EC 2.1.1.151
   H(+) + S-adenosyl-L-homocysteine + cobalt-precorrin-3 <=> S-adenosyl-L-methionine + cobalt-precorrin-2  (intracellular)

228. MNXR64212_i, EC 2.1.1.35
   H(+) + S-adenosyl-L-homocysteine + a tRNA containing 5-methyluridine54 <=> S-adenosyl-L-methionine + a tRNA uridine54  (intracellular)
   Genes: MetaCyc_GHAP_3624_MONOMER

229. MNXR49040_i, EC 2.8.1.6
   H(+) + biotin + 2 5'-deoxyadenosine + 2 L-methionine zwitterion + an unsulfurated sulfur acceptor <=> dethiobiotin(1-) + 2 S-adenosyl-L-methionine + S-sulfanyl-[acceptor]  (intracellular)
   Genes: MetaCyc_GHAP_2407_MONOMER

230. MNXR49618_i
   an L-cysteine desulfurase + S-sulfanyl-[acceptor] <=> an [L-cysteine desulfurase]-S-sulfanyl-L-cysteine + a sulfur acceptor  (intracellular)
   Genes: MetaCyc_GHAP_2210_MONOMER

231. MNXR22178_i, EC 2.8.1.11
   a carboxy-adenylated small subunit of molybdopterin synthase + an [L-cysteine desulfurase]-S-sulfanyl-L-cysteine <=> a thiocarboxylated small subunit of molybdopterin synthase + AMP + an L-cysteine desulfurase  (intracellular)

232. MNXR63500_i, EC 2.8.1.12
   2 a small subunit of molybdopterin synthase + molybdopterin(3-) <=> 2 a thiocarboxylated small subunit of molybdopterin synthase + precursor Z + H2O  (intracellular)
   Genes: MetaCyc_GHAP_400_MONOMER

233. MNXR9544_i, EC 4.1.99.18
   diphosphate(3-) + precursor Z <=> GTP  (intracellular)
   Genes: MetaCyc_GHAP_397_MONOMER

234. MNXR24160_i, EC 2.8.1.7
   L-cysteine zwitterion + an L-cysteine desulfurase <=> L-alanine zwitterion + an [L-cysteine desulfurase]-S-sulfanyl-L-cysteine  (intracellular)
   Genes: MetaCyc_GHAP_2210_MONOMER

235. MNXR22265_i
   AMP + an L-cysteine desulfurase + a thiocarboxy-adenylated-[ThiS-Protein] <=> an [L-cysteine desulfurase]-S-sulfanyl-L-cysteine + a carboxy-adenylated-[ThiS sulfur-carrier protein]  (intracellular)

236. MNXR24016_i
   a ThiI sulfur-carrier protein + AMP + a thiocarboxy-adenylated-[ThiS-Protein] <=> a [ThiI sulfur-carrier protein]-S-sulfanylcysteine + a carboxy-adenylated-[ThiS sulfur-carrier protein]  (intracellular)

237. MNXR49832_i, EC 2.8.1.7
   L-cysteine zwitterion + a [ThiI sulfur-carrier protein]-L-cysteine <=> a [ThiI sulfur-carrier protein]-S-sulfanylcysteine + L-alanine zwitterion  (intracellular)
   Genes: MetaCyc_GHAP_2210_MONOMER

238. MNXR62633_i, EC 2.8.1.7
   H(+) + L-cysteine zwitterion + a sulfur acceptor <=> L-alanine zwitterion + S-sulfanyl-[acceptor]  (intracellular)
   Genes: MetaCyc_GHAP_2210_MONOMER

239. MNXR49860_i, EC 2.8.1.-
   H(+) + S-adenosyl-L-homocysteine + 5'-deoxyadenosine + L-methionine zwitterion + an unsulfurated sulfur acceptor + 2-methylthio-N-6-isopentyl adenosine-37 tRNA <=> 2 S-adenosyl-L-methionine + N-6-isopentyl adenosine-37 tRNA + S-sulfanyl-[acceptor]  (intracellular)
   Genes: MetaCyc_GHAP_2959_MONOMER

240. MNXR62389_i, EC 2.1.1.197
   S-adenosyl-L-homocysteine + malonyl-CoA methyl ester <=> S-adenosyl-L-methionine + malonyl-CoA  (intracellular)

241. MNXR63797_i, EC 2.3.1.41
   H(+) + a myristoyl-[acp] + malonyl-CoA <=> CoA + CO(2) + a 3-oxo-palmitoyl-[acp]  (intracellular)
   Genes: MetaCyc_GHAP_2512_MONOMER or MetaCyc_GHAP_439_MONOMER or MetaCyc_GHAP_442_MONOMER or MetaCyc_GHAP_1469_MONOMER or MetaCyc_GHAP_1608_MONOMER or MetaCyc_GHAP_1723_MONOMER or MetaCyc_GHAP_2422_MONOMER or MetaCyc_GHAP_2435_MONOMER

242. MNXR37885_i, EC 2.3.1.41
   CO(2) + a 3-oxo-palmitoyl-[acp] + holo-[acyl-carrier protein] <=> a myristoyl-[acp] + a malonyl-[acp]  (intracellular)
   Genes: MetaCyc_GHAP_439_MONOMER or MetaCyc_GHAP_442_MONOMER or MetaCyc_GHAP_1469_MONOMER or MetaCyc_GHAP_1608_MONOMER or MetaCyc_GHAP_2422_MONOMER or MetaCyc_GHAP_2435_MONOMER

243. MNXR23953_i, EC 1.3.1.9
   H(+) + NADH(2-) + a trans tetradec-2-enoyl-[acp] <=> a myristoyl-[acp] + NAD(+)  (intracellular)

244. MNXR23880_i, EC 1.3.1.39
   H(+) + NADPH + a trans tetradec-2-enoyl-[acp] <=> NADP(+) + a myristoyl-[acp]  (intracellular)
   Genes: MetaCyc_GHAP_1723_MONOMER

245. MNXR37201_i, EC 2.3.1.-
   holo-[acyl-carrier protein] + Kdo2-lipid A(6-) <=> (KDO)2-(lauroyl)-lipid IVA + a myristoyl-[acp]  (intracellular)
   Genes: MetaCyc_GHAP_1878_MONOMER

246. MNXR37202_i, EC 2.3.1.-
   (KDO)2-(palmitoleoyl-myristoyl)-lipid A + holo-[acyl-carrier protein] <=> a myristoyl-[acp] + (KDO)2-(palmitoleoyl)-lipid IVA  (intracellular)
   Genes: MetaCyc_GHAP_1878_MONOMER

247. MNXR19616_i, EC 1.1.1.100
   H(+) + NADPH + a 3-oxoacyl-[acp] <=> NADP(+) + a (3R)-3-hydroxyacyl-[acyl-carrier protein]  (intracellular)
   Genes: MetaCyc_GHAP_116_MONOMER or MetaCyc_GHAP_440_MONOMER or MetaCyc_GHAP_1427_MONOMER or MetaCyc_GHAP_1723_MONOMER

248. MNXR19611_i, EC 4.2.1.59
   H2O + a trans-2-enoyl-[acyl-carrier protein] <=> a (3R)-3-hydroxyacyl-[acyl-carrier protein]  (intracellular)
   Genes: MetaCyc_GHAP_1723_MONOMER

249. MNXR23872_i, EC 1.3.1.39
   H(+) + NADPH + a trans-Δ2-decenoyl-[acp] <=> NADP(+) + a decanoyl-[acp]  (intracellular)
   Genes: MetaCyc_GHAP_1723_MONOMER

250. MNXR37883_i, EC 2.3.1.41
   CO(2) + a 3-oxo-dodecanoyl-[acp] + holo-[acyl-carrier protein] <=> a decanoyl-[acp] + a malonyl-[acp]  (intracellular)
   Genes: MetaCyc_GHAP_2512_MONOMER

251. MNXR63795_i, EC 2.3.1.41
   H(+) + a decanoyl-[acp] + malonyl-CoA <=> CoA + CO(2) + a 3-oxo-dodecanoyl-[acp]  (intracellular)
   Genes: MetaCyc_GHAP_2512_MONOMER or MetaCyc_GHAP_439_MONOMER or MetaCyc_GHAP_442_MONOMER or MetaCyc_GHAP_1469_MONOMER or MetaCyc_GHAP_1608_MONOMER or MetaCyc_GHAP_1723_MONOMER or MetaCyc_GHAP_2422_MONOMER or MetaCyc_GHAP_2435_MONOMER

252. MNXR23874_i, EC 1.1.1.100
   H(+) + NADPH + a 3-oxo-dodecanoyl-[acp] <=> a (R)-3-hydroxydodecanoyl-[acp] + NADP(+)  (intracellular)

253. MNXR23875_i, EC 4.2.1.59
   H2O + a trans dodec-2-enoyl-[acp] <=> a (R)-3-hydroxydodecanoyl-[acp]  (intracellular)
   Genes: MetaCyc_GHAP_1723_MONOMER

254. MNXR23862_i, EC 1.3.1.39
   H(+) + NADPH + a crotonyl-[acp] <=> NADP(+) + a butyryl-[acp]  (intracellular)
   Genes: MetaCyc_GHAP_1723_MONOMER

255. MNXR63792_i, EC 2.3.1.41
   H(+) + a butyryl-[acp] + malonyl-CoA <=> CoA + CO(2) + a 3-oxo-hexanoyl-[acp]  (intracellular)
   Genes: MetaCyc_GHAP_2512_MONOMER or MetaCyc_GHAP_439_MONOMER or MetaCyc_GHAP_442_MONOMER or MetaCyc_GHAP_1469_MONOMER or MetaCyc_GHAP_1608_MONOMER or MetaCyc_GHAP_1723_MONOMER or MetaCyc_GHAP_2422_MONOMER or MetaCyc_GHAP_2435_MONOMER

256. MNXR37880_i, EC 2.3.1.41
   CO(2) + a 3-oxo-hexanoyl-[acp] + holo-[acyl-carrier protein] <=> a butyryl-[acp] + a malonyl-[acp]  (intracellular)
   Genes: MetaCyc_GHAP_2512_MONOMER

257. MNXR23948_i, EC 1.3.1.9
   H(+) + NADH(2-) + a crotonyl-[acp] <=> a butyryl-[acp] + NAD(+)  (intracellular)

258. MNXR61473_i, EC 1.8.1.4
   H(+) + NADH(2-) + a [lipoyl-carrier protein] N6-lipoyl-L-lysine <=> a [lipoyl-carrier protein] N6-dihydrolipoyl-L-lysine + NAD(+)  (intracellular)
   Genes: MetaCyc_GHAP_3524_MONOMER

259. MNXR23952_i, EC 1.3.1.9
   H(+) + NADH(2-) + a trans dodec-2-enoyl-[acp] <=> a dodecanoyl-[acp] + NAD(+)  (intracellular)

260. MNXR37884_i, EC 2.3.1.41
   CO(2) + a 3-oxo-myristoyl-[acp] + holo-[acyl-carrier protein] <=> a dodecanoyl-[acp] + a malonyl-[acp]  (intracellular)

261. MNXR64009_i, EC 2.3.1.41
   a cis-delta17-C36:1-[acp] + a malonyl-[acp] <=> a cis-delta19-3-oxo-C38:1-[acp] + CO(2) + holo-[acyl-carrier protein]  (intracellular)
   Genes: MetaCyc_GHAP_439_MONOMER or MetaCyc_GHAP_442_MONOMER or MetaCyc_GHAP_1469_MONOMER or MetaCyc_GHAP_1608_MONOMER or MetaCyc_GHAP_2422_MONOMER or MetaCyc_GHAP_2435_MONOMER

262. MNXR64012_i, EC 1.1.1.100
   H(+) + a cis-delta19-3-oxo-C38:1-[acp] + NADPH <=> a cis-delta19-3-hydroxyC38:1-[acp] + NADP(+)  (intracellular)

263. MNXR23878_i, EC 1.1.1.100
   H(+) + NADPH + a 3-oxo-myristoyl-[acp] <=> NADP(+) + an (3R)-3-hydroxymyristoyl-[acp]  (intracellular)

264. MNXR38093_i, EC 2.3.1.191
   H(+) + UDP-2,3-bis(3-hydroxytetradecanoyl)-D-glucosamine(2-) + holo-[acyl-carrier protein] <=> UDP-3-O-[(3R)-3-hydroxytetradecanoyl]-D-glucosamine(1-) + an (3R)-3-hydroxymyristoyl-[acp]  (intracellular)
   Genes: MetaCyc_GHAP_1382_MONOMER

265. MNXR23879_i, EC 4.2.1.59
   H2O + a trans tetradec-2-enoyl-[acp] <=> an (3R)-3-hydroxymyristoyl-[acp]  (intracellular)
   Genes: MetaCyc_GHAP_1383_MONOMER

266. MNXR38095_i, EC 2.3.1.129
   UDP-N-acetyl-alpha-D-glucosamine(2-) + an (3R)-3-hydroxymyristoyl-[acp] <=> UDP-3-O-[(3R)-3-hydroxytetradecanoyl]-N-acetyl-alpha-D-glucosamine + holo-[acyl-carrier protein]  (intracellular)
   Genes: MetaCyc_GHAP_1384_MONOMER

267. MNXR64020_i, EC 2.3.1.41
   a cis-delta11-3-oxo-C30:1-[acp] + CO(2) + holo-[acyl-carrier protein] <=> a cis-delta9-C28:1-[acp] + a malonyl-[acp]  (intracellular)
   Genes: MetaCyc_GHAP_439_MONOMER or MetaCyc_GHAP_442_MONOMER or MetaCyc_GHAP_1469_MONOMER or MetaCyc_GHAP_1608_MONOMER or MetaCyc_GHAP_2422_MONOMER or MetaCyc_GHAP_2435_MONOMER

268. MNXR64045_i, EC 2.3.1.41
   a cis-delta5-C24:1-[acp] + a malonyl-[acp] <=> a cis-delta7-3-oxo-C26:1-[acp] + CO(2) + holo-[acyl-carrier protein]  (intracellular)
   Genes: MetaCyc_GHAP_439_MONOMER or MetaCyc_GHAP_442_MONOMER or MetaCyc_GHAP_1469_MONOMER or MetaCyc_GHAP_1608_MONOMER or MetaCyc_GHAP_2422_MONOMER or MetaCyc_GHAP_2435_MONOMER

269. MNXR64052_i, EC 1.1.1.100
   H(+) + a cis-delta7-3-oxo-C26:1-[acp] + NADPH <=> a cis-delta7-3-hydroxyC26:1-[acp] + NADP(+)  (intracellular)

270. MNXR23868_i, EC 1.1.1.100
   H(+) + NADPH + a 3-oxo-octanoyl-[acp] <=> a (R)-3-hydroxyoctanoyl-[acp] + NADP(+)  (intracellular)

271. MNXR20007_i, EC 4.2.1.59
   H2O + a trans oct-2-enoyl-[acp] <=> a (R)-3-hydroxyoctanoyl-[acp]  (intracellular)

272. MNXR23871_i, EC 1.1.1.100
   H(+) + NADPH + a 3-oxo-decanoyl-[acp] <=> NADP(+) + an (R)-3-hydroxydecanoyl-[acp]  (intracellular)